Solute transport > carrier-mediated transport > CDF superfamily > CDF family > manganese cation transporter (Mn-CDF)
Citrus clementina, MapMan bin assignment (PLAZA 5.0)

Identifier: 24.2.9.2.2
Parent bin: Solute transport > carrier-mediated transport > CDF superfamily > CDF family

Genes assigned to this bin (5):
- LOC18052491 (metal tolerance protein 4)
- LOC18045054 (metal tolerance protein 11)
- LOC18038532 (metal tolerance protein 4)
- LOC18031481 (metal tolerance protein 9)
- LOC18033486 (metal tolerance protein 10)
